L-valine biosynthesis in Phytopseudomonas punonensis

Class: Amino-acid biosynthesis. Proteins placed by automatic annotation (unreviewed entries).

Sub-pathway: L-valine from pyruvate
Step 1 of 4: acetolactate synthase (EC 2.2.1.6). Genes: SAMN05216288_0502 (A0A1M7NU86), SAMN05216288_0503 (A0A1M7NUC6)
  2 pyruvate + H(+) = (2S)-2-acetolactate + CO2 [RHEA:25249]
Step 2 of 4: ketol-acid reductoisomerase (NADP(+)) (EC 1.1.1.86); ketol-acid reductoisomerase [NAD(P)(+)] (EC 1.1.1.383). Genes: ilvC (SAMN05216288_0505, A0A1M7NUL2)
  (2R)-2,3-dihydroxy-3-methylbutanoate + NADP(+) = (2S)-2-acetolactate + NADPH + H(+) [RHEA:22068]
  (2R,3R)-2,3-dihydroxy-3-methylpentanoate + NADP(+) = (S)-2-ethyl-2-hydroxy-3-oxobutanoate + NADPH + H(+) [RHEA:13493]
Step 3 of 4: dihydroxy-acid dehydratase (EC 4.2.1.9). Genes: ilvD (SAMN05216288_0367, A0A1M7NJR4)
  (2R,3R)-2,3-dihydroxy-3-methylpentanoate = (S)-3-methyl-2-oxopentanoate + H2O [RHEA:27694]
  (2R)-2,3-dihydroxy-3-methylbutanoate = 3-methyl-2-oxobutanoate + H2O [RHEA:24809]
Step 4 of 4: branched-chain-amino-acid transaminase (EC 2.6.1.42). Genes: SAMN05216288_3031 (A0A1M7G1G1)
  L-isoleucine + 2-oxoglutarate = (S)-3-methyl-2-oxopentanoate + L-glutamate [RHEA:24801]
  L-valine + 2-oxoglutarate = 3-methyl-2-oxobutanoate + L-glutamate [RHEA:24813]
  L-leucine + 2-oxoglutarate = 4-methyl-2-oxopentanoate + L-glutamate [RHEA:18321]
